Fatty acid biosynthesis in Sedimentibacter saalensis

Class: Lipid metabolism. Proteins placed by automatic annotation (unreviewed entries).

Member: 3-oxoacyl-[acyl-carrier-protein] reductase (EC 1.1.1.100). Genes: LY60_03147 (A0A562J496)
  a (3R)-hydroxyacyl-[ACP] + NADP(+) = a 3-oxoacyl-[ACP] + NADPH + H(+) [RHEA:17397]
Member: beta-ketoacyl-[acyl-carrier-protein] synthase I (EC 2.3.1.41); beta-ketoacyl-[acyl-carrier-protein] synthase II (EC 2.3.1.179). Genes: LY60_03148 (A0A562J444)
  a fatty acyl-[ACP] + malonyl-[ACP] + H(+) = a 3-oxoacyl-[ACP] + holo-[ACP] + CO2 [RHEA:22836]
  (9Z)-hexadecenoyl-[ACP] + malonyl-[ACP] + H(+) = 3-oxo-(11Z)-octadecenoyl-[ACP] + holo-[ACP] + CO2 [RHEA:55040]
Other members. Genes: acpP (LY60_03144, A0A562J4W7), acpP (LY60_00798, A0A562JH56)
